AGORA2 Lactobacillus crispatus FB077 07: Galactose metabolism
Organism: Lactobacillus crispatus FB077 07
8 reactions and 17 genes.
Reactions are grouped by the subsystem they have in other AGORA2 strains.

1. 3-Ketolactose galactohydrolase
   3-Ketolactose + H2O <=> 3-Keto-beta-D-galactose + beta D-glucose  (cytoplasm)
   Genes: WP_005719548.1 or HMPREF9249_RS09780 or WP_005721948.1 or WP_005729702.1

2. b-galactosidase, EC 3.2.1.23
   H2O + Lactose => D-Galactose + D-glucose  (cytoplasm)
   Genes: HMPREF9249_RS09795 or WP_005729702.1 or WP_005719548.1 or HMPREF9249_RS09780 or WP_005721948.1 or HMPREF9249_RS09800 or WP_005721948.1 or HMPREF9249_RS09780 or WP_005719548.1 or WP_005729702.1
   MetaNetX MNXR93705

3. Galactokinase, EC 2.7.1.6
   ATP + D-Galactose => ADP + D-galactopyranose 1-phosphate + H+  (cytoplasm)
   Genes: WP_005728135.1 or HMPREF9249_RS09775
   MetaNetX MNXR32659

4. Galactose-1-Phosphate Uridylyltransferase, EC 2.7.7.10, 2.7.7.64
   D-galactopyranose 1-phosphate + H+ + UTP <=> Diphosphate + UDP-D-galactose(2-)  (cytoplasm)
   Genes: HMPREF9249_RS03775 or HMPREF9249_RS06235 or WP_005729700.1 or HMPREF9249_RS09770 or WP_005720097.1
   Rhea 14212; KEGG R00502; MetaNetX MNXR100014

5. UDPglucose 4-Epimerase, EC 5.1.3.2
   UDPglucose <=> UDP-D-galactose(2-)  (cytoplasm)
   Genes: HMPREF9249_RS09805
   KEGG R00291; MetaNetX MNXR105057

6. UDPglucose-Hexose-1-Phosphate Uridylyltransferase, EC 2.7.7.12
   D-galactopyranose 1-phosphate + UDPglucose <=> D-Glucose 1-phosphate + UDP-D-galactose(2-)  (cytoplasm)
   KEGG R00955; MetaNetX MNXR105090

7. UTP-Glucose-1-Phosphate Uridylyltransferase, EC 2.7.7.9
   D-Glucose 1-phosphate + H+ + UTP <=> Diphosphate + UDPglucose  (cytoplasm)
   Genes: WP_005727875.1 or HMPREF9249_RS06035
   MetaNetX MNXR69105

8. 1,4-Lactone hydroxyacylhydrolase
   1,4-Lactone + H2O <=> 4-Hydroxyacid + H+  (cytoplasm)
   Genes: pth [WP_005721102.1]

Genes: WP_005728135.1, HMPREF9249_RS09775, HMPREF9249_RS03775, HMPREF9249_RS06235, WP_005729700.1, HMPREF9249_RS09770, WP_005720097.1, WP_005727875.1, HMPREF9249_RS06035, WP_005719548.1, HMPREF9249_RS09780, WP_005721948.1, WP_005729702.1, HMPREF9249_RS09795, HMPREF9249_RS09800, pth, HMPREF9249_RS09805